Alanine and Aspartate Metabolism in Prochlorococcus marinus str MIT 9313 MIT9313
Subsystem of EMBL GEMs Prochlorococcus marinus str MIT 9313 MIT9313, a genome-scale metabolic model of Prochlorococcus marinus str MIT 9313 MIT9313. It holds 3 reactions and 4 genes.
The model file names no subsystems; reactions are grouped by the subsystem or pathway that their identifiers have in BiGG, VMH, KEGG or MetaCyc, so a group may be only a fragment of its pathway.

1. Alanine racemase (ALAR), EC 5.1.1.1
   L-Alanine <-> D-Alanine  (cytosol)
   Genes: WP_011131130.1

2. L-alanine transaminase (ALATA_L), EC 2.6.1.2
   2-Oxoglutarate + L-Alanine <-> L-Glutamate + Pyruvate  (cytosol)
   Genes: WP_011130401.1

3. Aspartate transaminase (ASPTA), EC 2.6.1.1
   2-Oxoglutarate + L-Aspartate <-> L-Glutamate + Oxaloacetate  (cytosol)
   Genes: WP_011130157.1 or WP_011130401.1 or WP_011131158.1

Genes: WP_011131130.1, WP_011130401.1, WP_011130157.1, WP_011131158.1